Polypeptide chain elongation in Paenibacillus algorifonticola

Class: Protein biosynthesis. Proteins placed by automatic annotation (unreviewed entries).

Other members. Genes: efp (SAMN04487969_109196, A0A1I2EM44)
